MapMan bin: Vesicle trafficking > Golgi-ER retrograde trafficking > protein cargo receptor activities
Species: Micromonas commoda
Database: MapMan bin assignment (PLAZA 5.0)
Identifier: 22.2.2
Parent bin: Vesicle trafficking > Golgi-ER retrograde trafficking
Child terms with annotated genes: Vesicle trafficking > Golgi-ER retrograde trafficking > protein cargo receptor activities > cargo receptor (PDI-C) (1); Vesicle trafficking > Golgi-ER retrograde trafficking > protein cargo receptor activities > K/HDEL-signature cargo receptor (ERD2) (1); Vesicle trafficking > Golgi-ER retrograde trafficking > protein cargo receptor activities > membrane protein cargo receptor (RER1) (1)

Vesicle trafficking > Golgi-ER retrograde trafficking > protein cargo receptor activities > cargo receptor (PDI-C) (1):
MCO14G077

Vesicle trafficking > Golgi-ER retrograde trafficking > protein cargo receptor activities > K/HDEL-signature cargo receptor (ERD2) (1):
- MCO01G160

Vesicle trafficking > Golgi-ER retrograde trafficking > protein cargo receptor activities > membrane protein cargo receptor (RER1) (1):
- MCO12G021
